Organism: Celeribacter baekdonensis B30. Proteins placed by automatic annotation (unreviewed entries).

Sub-pathway: 1-deoxy-D-xylulose 5-phosphate from D-glyceraldehyde 3-phosphate and pyruvate
Step 1 of 1: 1-deoxy-D-xylulose-5-phosphate synthase (EC 2.2.1.7). Genes: dxs (B30_01960, K2KAP9)
  D-glyceraldehyde 3-phosphate + pyruvate + H(+) = 1-deoxy-D-xylulose 5-phosphate + CO2 [RHEA:12605]

Pathway: 1-deoxy-D-xylulose 5-phosphate biosynthesis (metabolic intermediate biosynthesis) in Celeribacter baekdonensis B30.
